Insect hormone biosynthesis - Hippoglossus stenolepis (Pacific halibut)
KEGG pathway hsp00981
Organism: Hippoglossus stenolepis (Pacific halibut) (Eukaryotes > Animals > Fishes > other Teleostei)
Derived from the reference map by orthology, which does not show that the pathway is active here.
Class: Metabolism > Metabolism of terpenoids and polyketides

[Reactions]
  2-trans,6-trans-Farnesal => Farnesoic acid. 2-trans,6-trans-Farnesal + NAD+ + H2O <=> Farnesoic acid + NADH + H+ (R08146, EC 1.2.1.3). Catalysed by aldehyde dehydrogenase (NAD+): 118105798, 118105799, 118114239, aldh3a2b (118122599), aldh16a1 (118123683).
  Cholesterol => 7-Dehydrocholesterol. Cholesterol + Oxygen + NADH + H+ <=> 7-Dehydrocholesterol + NAD+ + 2 H2O (R11007, EC 1.14.19.21). Catalysed by cholesterol 7-desaturase: zgc:92275 (118125834).
  Cholesterol => 7-Dehydrocholesterol. Cholesterol + Oxygen + NADPH + H+ <=> 7-Dehydrocholesterol + NADP+ + 2 H2O (R11008, EC 1.14.19.21). Catalysed by cholesterol 7-desaturase: zgc:92275.
